Peptidoglycan biosynthesis in Klebsiella michiganensis KCTC 1686

Class: Cell wall biogenesis. Proteins placed by automatic annotation (unreviewed entries).

Member: D-alanine--D-alanine ligase (EC 6.3.2.4). Genes: ddl (KOX_12350, A0A0H3H470), ddl (KOX_10935, A0A0H3H6H3)
  2 D-alanine + ATP = D-alanyl-D-alanine + ADP + phosphate + H(+) [RHEA:11224]
Member: UDP-N-acetylmuramate dehydrogenase (EC 1.3.1.98). Genes: murB (KOX_07860, A0A0H3HAD1)
  UDP-N-acetyl-alpha-D-muramate + NADP(+) = UDP-N-acetyl-3-O-(1-carboxyvinyl)-alpha-D-glucosamine + NADPH + H(+) [RHEA:12248]
Member: glutamate racemase (EC 5.1.1.3). Genes: murI (KOX_07425, A0A0H3HA50)
  L-glutamate = D-glutamate [RHEA:12813]
Member: UDP-N-acetylmuramoyl-L-alanine--D-glutamate ligase (EC 6.3.2.9). Genes: murD (KOX_10915, A0A0H3H5W5)
  UDP-N-acetyl-alpha-D-muramoyl-L-alanine + D-glutamate + ATP = UDP-N-acetyl-alpha-D-muramoyl-L-alanyl-D-glutamate + ADP + phosphate + H(+) [RHEA:16429]
Member: UDP-N-acetylglucosamine 1-carboxyvinyltransferase (EC 2.5.1.7). Genes: murA (KOX_03750, A0A0H3H220)
  phosphoenolpyruvate + UDP-N-acetyl-alpha-D-glucosamine = UDP-N-acetyl-3-O-(1-carboxyvinyl)-alpha-D-glucosamine + phosphate [RHEA:18681]
Member: UDP-N-acetylmuramate--L-alanine ligase (EC 6.3.2.8). Genes: murC (KOX_10930, A0A0H3H8I2)
  UDP-N-acetyl-alpha-D-muramate + L-alanine + ATP = UDP-N-acetyl-alpha-D-muramoyl-L-alanine + ADP + phosphate + H(+) [RHEA:23372]
Member: UDP-N-acetylmuramoyl-L-alanyl-D-glutamate--2,6-diaminopimelate ligase (EC 6.3.2.13). Genes: murE (KOX_10900, A0A0H3H3B5)
  UDP-N-acetyl-alpha-D-muramoyl-L-alanyl-D-glutamate + meso-2,6-diaminopimelate + ATP = UDP-N-acetyl-alpha-D-muramoyl-L-alanyl-gamma-D-glutamyl-meso-2,6-diaminopimelate + ADP + phosphate + H(+) [RHEA:23676]
Member: peptidoglycan glycosyltransferase (EC 2.4.99.28). Genes: mtgA (KOX_03840, A0A0H3H4I8), mrcB (KOX_11340, A0A0H3H640), mrdB (KOX_14225, A0A0H3H7U9), mrcA (KOX_04640, A0A0H3H8T9), ftsW (KOX_10920, A0A0H3HC04), KOX_27295 (A0A0H3HF91)
  [GlcNAc-(1->4)-Mur2Ac(oyl-L-Ala-gamma-D-Glu-L-Lys-D-Ala-D-Ala)](n)-di-trans,octa-cis-undecaprenyl diphosphate + beta-D-GlcNAc-(1->4)-Mur2Ac(oyl-L-Ala-gamma-D-Glu-L-Lys-D-Ala-D-Ala)-di-trans,octa-cis-undecaprenyl diphosphate = [GlcNAc-(1->4)-Mur2Ac(oyl-L-Ala-gamma-D-Glu-L-Lys-D-Ala-D-Ala)](n+1)-di-trans,octa-cis-undecaprenyl diphosphate + di-trans,octa-cis-undecaprenyl diphosphate + H(+) [RHEA:23708]
Member: UDP-N-acetylmuramoyl-tripeptide--D-alanyl-D-alanine ligase (EC 6.3.2.10). Genes: murF (KOX_10905, A0A0H3H8H9)
  D-alanyl-D-alanine + UDP-N-acetyl-alpha-D-muramoyl-L-alanyl-gamma-D-glutamyl-meso-2,6-diaminopimelate + ATP = UDP-N-acetyl-alpha-D-muramoyl-L-alanyl-gamma-D-glutamyl-meso-2,6-diaminopimeloyl-D-alanyl-D-alanine + ADP + phosphate + H(+) [RHEA:28374]
Member: phospho-N-acetylmuramoyl-pentapeptide-transferase (EC 2.7.8.13). Genes: mraY (KOX_10910, A0A0H3H6G9)
  UDP-N-acetyl-alpha-D-muramoyl-L-alanyl-gamma-D-glutamyl-meso-2,6-diaminopimeloyl-D-alanyl-D-alanine + di-trans,octa-cis-undecaprenyl phosphate = di-trans,octa-cis-undecaprenyl diphospho-N-acetyl-alpha-D-muramoyl-L-alanyl-D-glutamyl-meso-2,6-diaminopimeloyl-D-alanyl-D-alanine + UMP [RHEA:28386]
Member: undecaprenyldiphospho-muramoylpentapeptide beta-N-acetylglucosaminyltransferase (EC 2.4.1.227). Genes: murG (KOX_10925, A0A0H3H3B9)
  di-trans,octa-cis-undecaprenyl diphospho-N-acetyl-alpha-D-muramoyl-L-alanyl-D-glutamyl-meso-2,6-diaminopimeloyl-D-alanyl-D-alanine + UDP-N-acetyl-alpha-D-glucosamine = di-trans,octa-cis-undecaprenyl diphospho-[N-acetyl-alpha-D-glucosaminyl-(1->4)]-N-acetyl-alpha-D-muramoyl-L-alanyl-D-glutamyl-meso-2,6-diaminopimeloyl-D-alanyl-D-alanine + UDP + H(+) [RHEA:31227]
Other members. Genes: KOX_15185 (A0A0H3H614), KOX_11690 (A0A0H3H6A9), KOX_16080 (A0A0H3H9D3), murJ (KOX_17230, A0A0H3H9X0), KOX_14215 (A0A0H3HAJ3), ftsI (KOX_10895, A0A0H3HC01), KOX_17400 (A0A0H3HCG2), KOX_22760 (A0A0H3HCU0), mrdA (KOX_14230, A0A0H3HDQ2), dacD (KOX_24895, A0A0H3HE05), KOX_15580 (A0A0H3HEG8), ftsI (KOX_23685, A0A0H3HG57), mrdA (KOX_20295, A0A0H3HGW8), KOX_24705 (A0A0H3HJ52)
